One subsystem of EMBL GEMs Lysinibacillus massiliensis 4400831 CIP 108448 CCUG 49529, a genome-scale metabolic model of Lysinibacillus massiliensis 4400831 CIP 108448 CCUG 49529: 11 reactions and 6 genes.
The model file names no subsystems; reactions are grouped by the subsystem or pathway that their identifiers have in BiGG, VMH, KEGG or MetaCyc, so a group may be only a fragment of its pathway.

- H2O + Two linked disacharide pentapeptide and tripeptide murein units (uncrosslinked, middle of chain) → D-Alanine + Two linked disacharide tetrapeptide and tripeptide murein units (uncrosslinked, middle of chain) in the periplasm. Murein D,D-carboxypeptidase (murein5p3p) (periplasm) (EC 3.4.16.4), encoded by WP_036178583.1 or WP_036180088.1 or WP_084077658.1.
- 2 Undecaprenyl-diphospho-N-acetylmuramoyl-(N-acetylglucosamine)-L-ala-D-glu-meso-2,6-diaminopimeloyl-D-ala-D-ala [cytosol] → 2 H+ [cytosol] + 2 Undecaprenyl diphosphate [cytosol] + Two linked disacharide pentapeptide murein units (uncrosslinked, middle of chain) [periplasm]. Murein polymerizing transglycosylase, encoded by WP_036171154.1 or WP_084077589.1.
- Two linked disacharide pentapeptide murein units (uncrosslinked, middle of chain) → D-Alanine + Two disacharide linked murein units, pentapeptide crosslinked tetrapeptide (A2pm->D-ala) (middle of chain) in the periplasm. Murein crosslinking transpeptidase 1A:(A2pm->D-ala) (periplasm), encoded by WP_036173551.1.
- H2O + Two disacharide linked murein units, pentapeptide crosslinked tetrapeptide (A2pm->D-ala) (middle of chain) → D-Alanine + Two disacharide linked murein units, tetrapeptide corsslinked tetrapeptide (A2pm->D-ala) (middle of chain) in the periplasm. Murein D,D-carboxypeptidase (murein5px4p) (periplasm) (EC 3.4.16.4), encoded by WP_036178583.1 or WP_036180088.1 or WP_084077658.1.
- Two linked disacharide pentapeptide murein units (uncrosslinked, middle of chain) → D-Alanyl-D-alanine + Two disacharide linked murein units, pentapeptide corsslinked tripeptide (A2pm->A2pm) (middle of chain) in the periplasm. Murein crosslinking transpeptidase 1B:(A2pm->A2pm) (periplasm), encoded by WP_036173551.1.
- H2O + Two disacharide linked murein units, pentapeptide corsslinked tripeptide (A2pm->A2pm) (middle of chain) → D-Alanyl-D-alanine + Two disacharide linked murein units, tripeptide crosslinked tripeptide (A2pm->A2pm) (middle of chain) in the periplasm. Murein L,D-carboxypeptidase (murein5px3p) (periplasm) (EC 3.4.17.13), no gene assigned.
- H2O + Two linked disacharide pentapeptide murein units (uncrosslinked, middle of chain) → D-Alanine + Two linked disacharide pentapeptide and tetrapeptide murein units (uncrosslinked, middle of chain) in the periplasm. Murein D,D-carboxypeptidase (murein5p5p) (periplasm) (EC 3.4.16.4), encoded by WP_036178583.1 or WP_036180088.1 or WP_084077658.1.
- H2O + Two linked disacharide pentapeptide and tetrapeptide murein units (uncrosslinked, middle of chain) → D-Alanine + Two linked disacharide tetrapeptide murein units (uncrosslinked, middle of chain) in the periplasm. Murein D,D-carboxypeptidase (murein5p4p) (periplasm) (EC 3.4.16.4), encoded by WP_036178583.1 or WP_036180088.1 or WP_084077658.1.
- Undecaprenyl-diphospho-N-acetylmuramoyl-(N-acetylglucosamine)-L-ala-D-glu-meso-2,6-diaminopimeloyl-D-ala-D-ala [cytosol] + Two linked disacharide pentapeptide murein units (uncrosslinked, middle of chain) [periplasm] → H+ [cytosol] + Undecaprenyl diphosphate [cytosol] + Three linked disacharide pentapeptide murein units (uncrosslinked, middle of chain) [periplasm]. Murein polymerizing transglycosylase 2 (three linked units), no gene assigned.
- Three linked disacharide pentapeptide murein units (uncrosslinked, middle of chain) → 2 D-Alanine + Three disacharide linked murein units (pentapeptide crosslinked tetrapeptide (A2pm->D-ala) tetrapeptide corsslinked tetrapeptide (A2pm->D-ala)) (middle of chain) in the periplasm. Murein crosslinking transpeptidase 1A:(A2pm->D-ala) (periplasm), encoded by WP_036173551.1.
- H2O + Three disacharide linked murein units (pentapeptide crosslinked tetrapeptide (A2pm->D-ala) tetrapeptide corsslinked tetrapeptide (A2pm->D-ala)) (middle of chain) → D-Alanine + Three disacharide linked murein units (tetrapeptide crosslinked tetrapeptide (A2pm->D-ala) & tetrapeptide corsslinked tetrapeptide (A2pm->D-ala)) (middle of chain) in the periplasm. Murein D,D-carboxypeptidase (murein5px4px4p) (periplasm) (EC 3.4.16.4), encoded by WP_036178583.1 or WP_036180088.1 or WP_084077658.1.

Genes: WP_036173551.1, WP_036178583.1, WP_036180088.1, WP_084077658.1, WP_036171154.1, WP_084077589.1

Subsystem: Murein Biosynthesis